Mitochondrial fatty acid beta-oxidation in Pachyramphus minor

Class: Lipid metabolism. Proteins placed by automatic annotation (unreviewed entries).

Member: medium-chain acyl-CoA dehydrogenase (EC 1.3.8.7). Genes: Acadm_1 (PACMIN_R07339, A0A7K5DK94)
  hexanoyl-CoA + oxidized [electron-transfer flavoprotein] + H(+) = (2E)-hexenoyl-CoA + reduced [electron-transfer flavoprotein] [RHEA:43464]
  oxidized [electron-transfer flavoprotein] + hexadecanoyl-CoA + H(+) = (2E)-hexadecenoyl-CoA + reduced [electron-transfer flavoprotein] [RHEA:43448]
  tetradecanoyl-CoA + oxidized [electron-transfer flavoprotein] + H(+) = (2E)-tetradecenoyl-CoA + reduced [electron-transfer flavoprotein] [RHEA:47316]
  dodecanoyl-CoA + oxidized [electron-transfer flavoprotein] + H(+) = (2E)-dodecenoyl-CoA + reduced [electron-transfer flavoprotein] [RHEA:47296]
  a medium-chain 2,3-saturated fatty acyl-CoA + oxidized [electron-transfer flavoprotein] + H(+) = a medium-chain (2E)-enoyl-CoA + reduced [electron-transfer flavoprotein] [RHEA:14477]
  pentanoyl-CoA + oxidized [electron-transfer flavoprotein] + H(+) = (2E)-pentenoyl-CoA + reduced [electron-transfer flavoprotein] [RHEA:43456]
  decanoyl-CoA + oxidized [electron-transfer flavoprotein] + H(+) = (2E)-decenoyl-CoA + reduced [electron-transfer flavoprotein] [RHEA:48176]
  octanoyl-CoA + oxidized [electron-transfer flavoprotein] + H(+) = (2E)-octenoyl-CoA + reduced [electron-transfer flavoprotein] [RHEA:48180]
Member: long-chain-acyl-CoA dehydrogenase (EC 1.3.8.8). Genes: Acadl (PACMIN_R06650, A0A7K5DPA2)
  hexanoyl-CoA + oxidized [electron-transfer flavoprotein] + H(+) = (2E)-hexenoyl-CoA + reduced [electron-transfer flavoprotein] [RHEA:43464]
  oxidized [electron-transfer flavoprotein] + hexadecanoyl-CoA + H(+) = (2E)-hexadecenoyl-CoA + reduced [electron-transfer flavoprotein] [RHEA:43448]
  tetradecanoyl-CoA + oxidized [electron-transfer flavoprotein] + H(+) = (2E)-tetradecenoyl-CoA + reduced [electron-transfer flavoprotein] [RHEA:47316]
  dodecanoyl-CoA + oxidized [electron-transfer flavoprotein] + H(+) = (2E)-dodecenoyl-CoA + reduced [electron-transfer flavoprotein] [RHEA:47296]
  decanoyl-CoA + oxidized [electron-transfer flavoprotein] + H(+) = (2E)-decenoyl-CoA + reduced [electron-transfer flavoprotein] [RHEA:48176]
  octanoyl-CoA + oxidized [electron-transfer flavoprotein] + H(+) = (2E)-octenoyl-CoA + reduced [electron-transfer flavoprotein] [RHEA:48180]
  octadecanoyl-CoA + oxidized [electron-transfer flavoprotein] + H(+) = (2E)-octadecenoyl-CoA + reduced [electron-transfer flavoprotein] [RHEA:47240]
  oxidized [electron-transfer flavoprotein] + (9Z)-octadecenoyl-CoA + H(+) = (2E,9Z)-octadecadienoyl-CoA + reduced [electron-transfer flavoprotein] [RHEA:47300]
  eicosanoyl-CoA + oxidized [electron-transfer flavoprotein] + H(+) = (2E)-eicosenoyl-CoA + reduced [electron-transfer flavoprotein] [RHEA:47236]
  a long-chain 2,3-saturated fatty acyl-CoA + oxidized [electron-transfer flavoprotein] + H(+) = a long-chain (2E)-enoyl-CoA + reduced [electron-transfer flavoprotein] [RHEA:17721]
  (5Z)-tetradecenoyl-CoA + oxidized [electron-transfer flavoprotein] + H(+) = (2E,5Z)-tetradecadienoyl-CoA + reduced [electron-transfer flavoprotein] [RHEA:47448]
  docosanoyl-CoA + oxidized [electron-transfer flavoprotein] + H(+) = (2E)-docosenoyl-CoA + reduced [electron-transfer flavoprotein] [RHEA:47228]
  tetracosanoyl-CoA + oxidized [electron-transfer flavoprotein] + H(+) = (2E)-tetracosenoyl-CoA + reduced [electron-transfer flavoprotein] [RHEA:47232]
Member: medium-chain acyl-CoA dehydrogenase (EC 1.3.8.7). Genes: Acadm_0 (PACMIN_R06123, A0A7K5D5V9)
  hexanoyl-CoA + oxidized [electron-transfer flavoprotein] + H(+) = (2E)-hexenoyl-CoA + reduced [electron-transfer flavoprotein] [RHEA:43464]
  tetradecanoyl-CoA + oxidized [electron-transfer flavoprotein] + H(+) = (2E)-tetradecenoyl-CoA + reduced [electron-transfer flavoprotein] [RHEA:47316]
  oxidized [electron-transfer flavoprotein] + hexadecanoyl-CoA + H(+) = (2E)-hexadecenoyl-CoA + reduced [electron-transfer flavoprotein] [RHEA:43448]
  dodecanoyl-CoA + oxidized [electron-transfer flavoprotein] + H(+) = (2E)-dodecenoyl-CoA + reduced [electron-transfer flavoprotein] [RHEA:47296]
  a medium-chain 2,3-saturated fatty acyl-CoA + oxidized [electron-transfer flavoprotein] + H(+) = a medium-chain (2E)-enoyl-CoA + reduced [electron-transfer flavoprotein] [RHEA:14477]
  pentanoyl-CoA + oxidized [electron-transfer flavoprotein] + H(+) = (2E)-pentenoyl-CoA + reduced [electron-transfer flavoprotein] [RHEA:43456]
  decanoyl-CoA + oxidized [electron-transfer flavoprotein] + H(+) = (2E)-decenoyl-CoA + reduced [electron-transfer flavoprotein] [RHEA:48176]
  octanoyl-CoA + oxidized [electron-transfer flavoprotein] + H(+) = (2E)-octenoyl-CoA + reduced [electron-transfer flavoprotein] [RHEA:48180]
